Organism: Brassica oleracea
Source: MapMan bin assignment (PLAZA 5.0)

Genes assigned to this bin (2):
- BolC5t32091H
- BolC6t35677H

MapMan bin: Coenzyme metabolism > tetrahydrofolate metabolism > tetrahydrofolate (THF) interconversions > 10-formyl-THF synthetase
Identifier: 7.5.7.1
Parent bin: Coenzyme metabolism > tetrahydrofolate metabolism > tetrahydrofolate (THF) interconversions
